Organism: Asparagus officinalis
Source: MapMan bin assignment (PLAZA 5.0)

Genes assigned to this bin (1):
- evm.TU.AsparagusV1_05.3581.V1.1

MapMan bin: Photosynthesis > photophosphorylation > photosystem II > photosynthetic acclimation > non-photochemical quenching (NPQ) > qE/qZ-type quenching > regulatory protein (DLDG1)
Identifier: 1.1.1.5.3.1.5
Parent bin: Photosynthesis > photophosphorylation > photosystem II > photosynthetic acclimation > non-photochemical quenching (NPQ) > qE/qZ-type quenching
